Plant polysaccharide degradation in Dorea longicatena ERR1022475
Subsystem of AGORA2 Dorea longicatena ERR1022475, a genome-scale metabolic model of Dorea longicatena ERR1022475, version 2.01. It holds 10 reactions and 7 genes.

- Arabinotriose + 2 Water => 3 L-arabinose in the extracellular space. arabinotriose arabinosidase (EC 3.2.1.55), encoded by ERR1022475.contigs.RAST.CDS.266. MetaNetX MNXR80461.
- 29 Water + Chicory inulin => 29 D-Fructose + D-glucose in the cytosol. Inulin degradation by beta-2->1-fructanase, no gene assigned.
- 2 Water + Kestose (2 fru, 1 glc inulin-type fructo-oligosaccharide) => 2 D-Fructose + D-glucose in the extracellular space. Beta-2-1 fructan degradation, extracellular (EC 3.2.1.65), no gene assigned.
- 4 Water + Kestopentaose (4 fru, 1 glc inulin-type fructo-oligosaccharide) => 4 D-Fructose + D-glucose in the extracellular space. Beta-2-1 fructan degradation, extracellular (EC 3.2.1.65), no gene assigned.
- 3 Water + Kestotetraose (3 fru, 1 glc inulin-type fructo-oligosaccharide) => 3 D-Fructose + D-glucose in the extracellular space. Beta-2-1 fructan degradation, extracellular (EC 3.2.1.65), no gene assigned.
- Water + Stachyose <=> D-Galactose + Raffinose in the cytosol. a-galactosidase (stachyose) (EC 3.2.1.22), encoded by ERR1022475.contigs.RAST.CDS.2293. MetaNetX MNXR35877.
- Water + Raffinose => D-Galactose + Sucrose in the cytosol. Raffinose galactohydrolase (EC 3.2.1.22), encoded by ERR1022475.contigs.RAST.CDS.2293. MetaNetX MNXR32322.
- Water + Sucrose => D-Fructose + D-glucose in the cytosol. sucrose hydrolyzing enzyme (EC 3.2.1.26), encoded by ERR1022475.contigs.RAST.CDS.1585. MetaNetX MNXR93687.
- Water + Raffinose => D-Fructose + Melibiose in the cytosol. raffinose hydrolyzing enzyme (EC 3.2.1.26), encoded by ERR1022475.contigs.RAST.CDS.320 or ERR1022475.contigs.RAST.CDS.2336 or ERR1022475.contigs.RAST.CDS.497 or ERR1022475.contigs.RAST.CDS.536. MetaNetX MNXR84097.
- Water + Melibiose => D-Galactose + D-glucose in the cytosol. a-galactosidase (melibiose) (EC 3.2.1.22), encoded by ERR1022475.contigs.RAST.CDS.2293. MetaNetX MNXR93706.